L-histidine biosynthesis in Aminipila luticellarii

Class: Amino-acid biosynthesis. Proteins placed by automatic annotation (unreviewed entries).

Sub-pathway: L-histidine from 5-phospho-alpha-D-ribose 1-diphosphate
Step 1 of 9: ATP phosphoribosyltransferase (EC 2.4.2.17). Genes: hisG (EQM06_08365, A0A410PZ16)
  1-(5-phospho-beta-D-ribosyl)-ATP + diphosphate = 5-phospho-alpha-D-ribose 1-diphosphate + ATP [RHEA:18473]
Step 3 of 9: phosphoribosyl-AMP cyclohydrolase (EC 3.5.4.19); phosphoribosyl-ATP diphosphatase (EC 3.6.1.31). Genes: hisI (EQM06_08400, A0A410PWD0)
  1-(5-phospho-beta-D-ribosyl)-5'-AMP + H2O = 1-(5-phospho-beta-D-ribosyl)-5-[(5-phospho-beta-D-ribosylamino)methylideneamino]imidazole-4-carboxamide [RHEA:20049]
  1-(5-phospho-beta-D-ribosyl)-ATP + H2O = 1-(5-phospho-beta-D-ribosyl)-5'-AMP + diphosphate + H(+) [RHEA:22828]
Step 4 of 9: 1-(5-phosphoribosyl)-5-[(5-phosphoribosylamino)methylideneamino]imidazole-4-carboxamide isomerase (EC 5.3.1.16). Genes: hisA (EQM06_08390, A0A410PWE3)
  1-(5-phospho-beta-D-ribosyl)-5-[(5-phospho-beta-D-ribosylamino)methylideneamino]imidazole-4-carboxamide = 5-[(5-phospho-1-deoxy-D-ribulos-1-ylimino)methylamino]-1-(5-phospho-beta-D-ribosyl)imidazole-4-carboxamide [RHEA:15469]
Step 5 of 9: imidazole glycerol-phosphate synthase (EC 4.3.2.10). Genes: hisF (EQM06_08395, A0A410PWC3)
  5-[(5-phospho-1-deoxy-D-ribulos-1-ylimino)methylamino]-1-(5-phospho-beta-D-ribosyl)imidazole-4-carboxamide + L-glutamine = D-erythro-1-(imidazol-4-yl)glycerol 3-phosphate + 5-amino-1-(5-phospho-beta-D-ribosyl)imidazole-4-carboxamide + L-glutamate + H(+) [RHEA:24793]
Step 5 of 9: imidazole glycerol-phosphate synthase (EC 4.3.2.10); glutaminase (EC 3.5.1.2). Genes: hisH (EQM06_08385, A0A410PWH8)
  5-[(5-phospho-1-deoxy-D-ribulos-1-ylimino)methylamino]-1-(5-phospho-beta-D-ribosyl)imidazole-4-carboxamide + L-glutamine = D-erythro-1-(imidazol-4-yl)glycerol 3-phosphate + 5-amino-1-(5-phospho-beta-D-ribosyl)imidazole-4-carboxamide + L-glutamate + H(+) [RHEA:24793]
  L-glutamine + H2O = L-glutamate + NH4(+) [RHEA:15889]
Step 6 of 9: imidazoleglycerol-phosphate dehydratase (EC 4.2.1.19). Genes: hisB (EQM06_08380, A0A410PWE0)
  D-erythro-1-(imidazol-4-yl)glycerol 3-phosphate = 3-(imidazol-4-yl)-2-oxopropyl phosphate + H2O [RHEA:11040]
Step 7 of 9: histidinol-phosphate transaminase (EC 2.6.1.9). Genes: hisC (EQM06_08375, A0A410PWF1)
  L-histidinol phosphate + 2-oxoglutarate = 3-(imidazol-4-yl)-2-oxopropyl phosphate + L-glutamate [RHEA:23744]
Step 8 of 9: histidinol-phosphatase (EC 3.1.3.15). Genes: EQM06_06385 (A0A410PVC1)
  L-histidinol phosphate + H2O = L-histidinol + phosphate [RHEA:14465]
Step 9 of 9: histidinol dehydrogenase (EC 1.1.1.23). Genes: hisD (EQM06_08370, A0A410PWA6)
  L-histidinol + 2 NAD(+) + H2O = L-histidine + 2 NADH + 3 H(+) [RHEA:20641]

Not placed at a step:
Other members. Genes: hisZ (EQM06_08360, A0A410PWB2)
